Roseitalea-porphyridii (paromita98/RECONSTRUCTION-OF-GENOME-SCALE-METABOLIC-MODEL): adenosylcobinamide-GDP biosynthesis from cobyrinate a,c-diamide
Organism: Roseitalea porphyridii
8 reactions and 2 genes.

reaction | equation | compartment | EC | gene rule | PMID
rxn03535_c0: ATP:cob(I)yrinic acid-a,c-diamide Cobeta-adenosyltransferase | ATP + Cob(I)yrinate diamide ⇌ Triphosphate + Adenosyl cobyrinate diamide | cytosol | 2.5.1.17 | - | -
rxn05029_c0: ATP:cobinamide Cobeta-adenosyltransferase | ATP + Cobinamide ⇌ Triphosphate + Adenosyl cobinamide | cytosol | 2.5.1.17 | - | -
rxn08194_c0: ATP:cob(I)alamin Co-beta-adenosyltransferase | ATP + Cbl ⇌ Triphosphate + Calomide | cytosol | 2.5.1.17 | - | -
rxn03540_c0: adenosylcobyric acid synthase (glutamine-hydrolysing) | 4 H2O + 4 ATP + 4 L-Glutamine + Adenosyl cobyrinate diamide → 4 Phosphate + 4 H+ + 4 ADP + 4 L-Glutamate + Adenosylcobyric acid | cytosol | 6.3.5.10 | NZ_CP036532_1_2569851_2568412 | -
rxn04384_c0: adenosylcobyric acid:(R)-1-aminopropan-2-yl phosphate ligase | ATP + Adenosylcobyric acid + (R)-1-Aminopropan-2-yl phosphate → Phosphate + H+ + ADP + Adenosyl cobinamide phosphate | cytosol | 6.3.1.10 | NZ_CP036532_1_2541548_2540649 | -
rxn03537_c0: Adenosyl cobinamide phosphate guanyltransferase | GTP + Adenosyl cobinamide phosphate ⇌ PPi + Adenosylcobinamide-GDP | cytosol | 2.7.7.62 | - | -
rxn05054_c0: adenosylcobyric acid:(R)-1-aminopropan-2-ol ligase (ADP-forming) | ATP + Adenosylcobyric acid + 1-Aminopropan-2-ol → Phosphate + H+ + ADP + Adenosyl cobinamide | cytosol | 6.3.1.10 | NZ_CP036532_1_2541548_2540649 | -
rxn10091_c0: cob(I)alamin adenosyltransferase | H2O + ATP + Cbl → PPi + Phosphate + H+ + Calomide | cytosol | 2.5.1.17 | - | -